TRNA-queuosine biosynthesis in Clostridium chromiireducens

Class: tRNA modification. Proteins placed by automatic annotation (unreviewed entries).

Member: preQ1 synthase (EC 1.7.1.13). Genes: queF (CLCHR_44070, A0A1V4IC67)
  7-aminomethyl-7-carbaguanine + 2 NADP(+) = 7-cyano-7-carbaguanine + 2 NADPH + 3 H(+) [RHEA:13409]
Member: tRNA-guanosine(34) preQ1 transglycosylase (EC 2.4.2.29). Genes: tgt (CLCHR_34510, A0A1V4IHN4)
  7-aminomethyl-7-carbaguanine + guanosine(34) in tRNA = 7-aminomethyl-7-carbaguanosine(34) in tRNA + guanine [RHEA:24104]
Member: S-adenosylmethionine:tRNA ribosyltransferase-isomerase (EC 2.4.99.17). Genes: queA (CLCHR_34500, A0A1V4IHJ6)
  7-aminomethyl-7-carbaguanosine(34) in tRNA + S-adenosyl-L-methionine = epoxyqueuosine(34) in tRNA + adenine + L-methionine + 2 H(+) [RHEA:32155]
Member: epoxyqueuosine reductase (EC 1.17.99.6). Genes: queH (CLCHR_47620, A0A1V4I4P1)
  epoxyqueuosine(34) in tRNA + AH2 = queuosine(34) in tRNA + A + H2O [RHEA:32159]
